A KEGG organism pathway
Organism: Pogoniulus pusillus (red-fronted tinkerbird) (Eukaryotes > Animals > Birds > other Telluraves)
Projected from a reference pathway through KEGG orthologs, so not all of it need apply to this organism.
Only part of this genome's gene assignments is listed here.

[Interactions and regulation (reference wiring, genes placed by orthology)]
  INS activates IGF1R.
  IGF1 activates IGF1R.
  Progesterone is linked to PGR, AR and AURKA (relation type not given).
  AURKA activates CPEB3 group (CPEB3, CPEB2, CPEB1, CPEB4) by phosphorylation.
  PLK1 activates CPEB3 group by phosphorylation.
  MOS activates MAP2K1 by phosphorylation.
  MAP2K1 activates MAPK1 by phosphorylation.
  MAPK1 activates RPS6KA3 group (RPS6KA3, RPS6KA2, RPS6KA6, RPS6KA1) by phosphorylation.
  RPS6KA3 group activates BUB1 by phosphorylation.
  BUB1 activates MAD2L1/MAD1L1/MAD2L2.
  BUB1 acts indirectly on SGO1.
  MAD2L1/MAD1L1/MAD2L2 inhibits ANAPC1 group (ANAPC1, ANAPC2, CDC27, ANAPC4, ANAPC5, CDC16, ANAPC7, CDC23, ANAPC10, ANAPC11, CDC26, ANAPC13, ANAPC15, ANAPC16) by phosphorylation.
  SGO1 binds the complex of PPP2R5E group (PPP2R5E, PPP2R5A, PPP2R5D, PPP2R5C) + PPP2CB/PPP2CA.
  CALM1 group (CALM1, CALML4, CALM2, 135175152 [CALM]) activates PPP3CB group (PPP3CB, PPP3CA, PPP3CC, PPP3R1) and CAMK2G group (CAMK2G, CAMK2D, CAMK2A, 135174079 [CAMK2]).
  PPP3CB group activates the complex of ANAPC1 group + CDC20 by dephosphorylation.
  The complex of ANAPC1 group + CDC20 inhibits PTTG1 by ubiquitination.
  The complex of RBX1/CUL1/SKP1 + BTRC/FBXW11 inhibits FBXO5.
  FBXO5 inhibits CDC20.
  CCNE2/CCNE1/135174395 [CCNE] inhibits ANAPC1 group by phosphorylation.
  The complex of ANAPC1 group + CDC20 inhibits CCNB2 by ubiquitination.
  The complex of CDK1 + CCNB2 activates SLK and CPEB3 group by phosphorylation.
  SLK activates PLK1 by phosphorylation.
  The complex of ANAPC1 group + CDC20 inhibits CCNB2 and PTTG1 by ubiquitination.

[Genes]
  CDK1 (135176258): cyclin-dependent kinase 1 [K02087; EC 2.7.11.22, 2.7.11.23]
  BUB1 (135176712): checkpoint serine/threonine-protein kinase [K02178; EC 2.7.11.1]
  135175152: calmodulin [K02183]
  CALM1 (135179602): calmodulin [K02183]
  CALML4 (135182714): calmodulin [K02183]
  CALM2 (135183401): calmodulin [K02183]
  MAD2L1 (135178726): mitotic spindle assembly checkpoint protein MAD2 [K02537]
  CPEB3 (135176059): cytoplasmic polyadenylation element-binding protein [K02602]
  CPEB2 (135179514): cytoplasmic polyadenylation element-binding protein [K02602]
  CPEB1 (135182762): cytoplasmic polyadenylation element-binding protein [K02602]
  CPEB4 (135185257): cytoplasmic polyadenylation element-binding protein [K02602]
  SKP1 (135185446): S-phase kinase-associated protein 1 [K03094]
  CUL1 (135189378): cullin 1 [K03347]
  ANAPC1 (135176709): anaphase-promoting complex subunit 1 [K03348]
  ANAPC2 (135190000): anaphase-promoting complex subunit 2 [K03349]
  CDC27 (135191971): anaphase-promoting complex subunit 3 [K03350]
  ANAPC4 (135179471): anaphase-promoting complex subunit 4 [K03351]
  ANAPC5 (135188896): anaphase-promoting complex subunit 5 [K03352]
  CDC16 (135175493): anaphase-promoting complex subunit 6 [K03353]
  ANAPC7 (135188764): anaphase-promoting complex subunit 7 [K03354]
  CDC23 (135185191): anaphase-promoting complex subunit 8 [K03355]
  ANAPC10 (135178556): anaphase-promoting complex subunit 10 [K03357]
  ANAPC11 (135179259): anaphase-promoting complex subunit 11 [K03358]
  CDC26 (135189996): anaphase-promoting complex subunit 12 [K03359]
  BTRC (135175996): F-box and WD-40 domain protein 1/11 [K03362]
  FBXW11 (135185156): F-box and WD-40 domain protein 1/11 [K03362]
  CDC20 (135177587): cell division cycle 20, cofactor of APC complex [K03363]
  RBX1 (135181797): E3 ubiquitin-protein ligase RBX1 [K03868; EC 2.3.2.32]
  135174568: protein kinase A [K04345; EC 2.7.11.11]
  PRKACB (135177621): protein kinase A [K04345; EC 2.7.11.11]
  PPP3CB (135176156): serine/threonine-protein phosphatase 2B catalytic subunit [K04348; EC 3.1.3.16]
  PPP3CA (135177980): serine/threonine-protein phosphatase 2B catalytic subunit [K04348; EC 3.1.3.16]
  PPP3CC (135192365): serine/threonine-protein phosphatase 2B catalytic subunit [K04348; EC 3.1.3.16]
  MOS (135189854): proto-oncogene serine/threonine-protein kinase mos [K04367; EC 2.7.11.1]
  MAP2K1 (135183102): mitogen-activated protein kinase kinase 1 [K04368; EC 2.7.12.2]
  MAPK1 (135188943): mitogen-activated protein kinase 1/3 [K04371; EC 2.7.11.24]
  RPS6KA3 (135179913): ribosomal protein S6 kinase alpha-1/2/3/6 [K04373; EC 2.7.11.1]
  RPS6KA2 (135183434): ribosomal protein S6 kinase alpha-1/2/3/6 [K04373; EC 2.7.11.1]
  RPS6KA6 (135183771): ribosomal protein S6 kinase alpha-1/2/3/6 [K04373; EC 2.7.11.1]
  RPS6KA1 (135190718): ribosomal protein S6 kinase alpha-1/2/3/6 [K04373; EC 2.7.11.1]
  PPP2CB (135178677): serine/threonine-protein phosphatase 2A catalytic subunit [K04382; EC 3.1.3.16]
  PPP2CA (135185442): serine/threonine-protein phosphatase 2A catalytic subunit [K04382; EC 3.1.3.16]
  MAPK11 (135174823): p38 MAP kinase [K04441; EC 2.7.11.24]
  MAPK12 (135174825): p38 MAP kinase [K04441; EC 2.7.11.24]
  MAPK13 (135191506): p38 MAP kinase [K04441; EC 2.7.11.24]
  MAPK14 (135191508): p38 MAP kinase [K04441; EC 2.7.11.24]
  135174079: calcium/calmodulin-dependent protein kinase (CaM kinase) II [K04515; EC 2.7.11.17]
  CAMK2G (135176167): calcium/calmodulin-dependent protein kinase (CaM kinase) II [K04515; EC 2.7.11.17]
  CAMK2D (135178702): calcium/calmodulin-dependent protein kinase (CaM kinase) II [K04515; EC 2.7.11.17]
  CAMK2A (135185371): calcium/calmodulin-dependent protein kinase (CaM kinase) II [K04515; EC 2.7.11.17]
  INS (135186308): insulin [K04526]
  ITPR1 (135182276): inositol 1,4,5-triphosphate receptor type 1 [K04958]
  ITPR2 (135181628): inositol 1,4,5-triphosphate receptor type 2 [K04959]
  ITPR3 (135191504): inositol 1,4,5-triphosphate receptor type 3 [K04960]
  IGF1R (135183148): insulin-like growth factor 1 receptor [K05087; EC 2.7.10.1]
  IGF1 (135181930): insulin-like growth factor 1 [K05459]
  PLCZ1 (135181986): phosphatidylinositol phospholipase C, zeta [K05861; EC 3.1.4.11]
  PPP3R1 (135176826): serine/threonine-protein phosphatase 2B regulatory subunit [K06268]
  PPP1CB (135183399): serine/threonine-protein phosphatase PP1 catalytic subunit [K06269; EC 3.1.3.16]
  PPP1CA (135186052): serine/threonine-protein phosphatase PP1 catalytic subunit [K06269; EC 3.1.3.16]
  PPP1CC (135188604): serine/threonine-protein phosphatase PP1 catalytic subunit [K06269; EC 3.1.3.16]
  135174395: G1/S-specific cyclin-E1 [K06626]
  CCNE2 (135181477): G1/S-specific cyclin-E1 [K06626]
  CCNE1 (135184474): G1/S-specific cyclin-E1 [K06626]
  YWHAE (135187732): 14-3-3 protein epsilon [K06630]
  PLK1 (135180675): polo-like kinase 1 [K06631; EC 2.7.11.21]
  PTTG1 (135185219): securin [K06635]
  SMC1B (135175023): structural maintenance of chromosome 1 [K06636]
  SMC3 (135175939): structural maintenance of chromosome 3 (chondroitin sulfate proteoglycan 6) [K06669]
  MAD1L1 (135180866): mitotic spindle assembly checkpoint protein MAD1 [K06679]
  ADCY1 (135189387): adenylate cyclase 1 [K08041; EC 4.6.1.1]
  ADCY2 (135184962): adenylate cyclase 2 [K08042; EC 4.6.1.1]
  ADCY3 (135177016): adenylate cyclase 3 [K08043; EC 4.6.1.1]
  ADCY5 (135182654): adenylate cyclase 5 [K08045; EC 4.6.1.1]
  ADCY7 (135184510): adenylate cyclase 7 [K08047; EC 4.6.1.1]
  ADCY8 (135181270): adenylate cyclase 8 [K08048; EC 4.6.1.1]
  ADCY9 (135180713): adenylate cyclase 9 [K08049; EC 4.6.1.1]
  PGR (135189762): progesterone receptor [K08556]
  AR (135183806): androgen receptor [K08557]
  SPDYA (135186565): speedy [K08694]
  SLK (135175961): STE20-like kinase [K08836; EC 2.7.11.1]
  FBXO5 (135189124): F-box protein 5 [K10292]
  AURKA (135188144): aurora kinase A [K11481; EC 2.7.11.1]
  SGO1 (135188036): shugoshin-like 1 [K11580]
  PPP2R5E (135182437): serine/threonine-protein phosphatase 2A regulatory subunit B' [K11584]
  PPP2R5A (135186604): serine/threonine-protein phosphatase 2A regulatory subunit B' [K11584]
  PPP2R5D (135186701): serine/threonine-protein phosphatase 2A regulatory subunit B' [K11584]
  PPP2R5C (135190360): serine/threonine-protein phosphatase 2A regulatory subunit B' [K11584]
  ANAPC13 (135187150): anaphase-promoting complex subunit 13 [K12456]
  STAG3 (135173862): cohesin complex subunit SA-3 [K13055]
  MAD2L2 (135190432): mitotic spindle assembly checkpoint protein MAD2B [K13728]
  YWHAQ (135176895): 14-3-3 protein beta/theta/zeta [K16197]
  YWHAZ (135181132): 14-3-3 protein beta/theta/zeta [K16197]
  YWHAB (135188383): 14-3-3 protein beta/theta/zeta [K16197]
  YWHAG (135187565): 14-3-3 protein gamma/eta [K16198]
  YWHAH (135188719): 14-3-3 protein gamma/eta [K16198]
  CCNB2 (135182912): G2/mitotic-specific cyclin-B2 [K21770]
  ANAPC15 (135175810): anaphase-promoting complex subunit 15 [K25228]
  ANAPC16 (135176204): anaphase-promoting complex subunit 16 [K25229]

Name of this pathway: Oocyte meiosis - Pogoniulus pusillus (red-fronted tinkerbird)
KEGG pathway ppus04114
Class: Cellular Processes > Cell growth and death
